A KEGG organism pathway
Organism: Vibrio iocasae (Prokaryotes > Bacteria > other Gammaproteobacteria > Vibrio)
Derived from the reference map by orthology, which does not show that the pathway is active here.
Only part of this genome's gene assignments is listed here.

Reaction sequence 1 (genes listed for only part of it):
Step 1: D-Fructose 6-phosphate => D-Glucosamine 6-phosphate. L-Glutamine + D-Fructose 6-phosphate <=> L-Glutamate + D-Glucosamine 6-phosphate (R00768, EC 2.6.1.16). Catalysed by glutamine---fructose-6-phosphate transaminase (isomerizing): glmS (SNR28_11225).
Step 2: D-Glucosamine 6-phosphate <=> alpha-D-Glucosamine 1-phosphate. Reaction R02060.
Step 3: alpha-D-Glucosamine 1-phosphate => N-Acetyl-alpha-D-glucosamine 1-phosphate. Acetyl-CoA + alpha-D-Glucosamine 1-phosphate <=> CoA + N-Acetyl-alpha-D-glucosamine 1-phosphate (R05332, EC 2.3.1.157). Catalysed by bifunctional UDP-N-acetylglucosamine pyrophosphorylase / glucosamine-1-phosphate N-acetyltransferase: glmU (SNR28_26705).
Step 4: N-Acetyl-alpha-D-glucosamine 1-phosphate => UDP-N-acetyl-alpha-D-glucosamine. UTP + N-Acetyl-alpha-D-glucosamine 1-phosphate <=> Diphosphate + UDP-N-acetyl-alpha-D-glucosamine (R00416, EC 2.7.7.23). Catalysed by bifunctional UDP-N-acetylglucosamine pyrophosphorylase / glucosamine-1-phosphate N-acetyltransferase: glmU.
Step 5: UDP-N-acetyl-alpha-D-glucosamine => UDP-N-acetyl-3-(1-carboxyvinyl)-D-glucosamine. Phosphoenolpyruvate + UDP-N-acetyl-alpha-D-glucosamine <=> UDP-N-acetyl-3-(1-carboxyvinyl)-D-glucosamine + Orthophosphate (R00660, EC 2.5.1.7). Catalysed by UDP-N-acetylglucosamine 1-carboxyvinyltransferase: murA (SNR28_24305).
Step 6: UDP-N-acetyl-3-(1-carboxyvinyl)-D-glucosamine => UDP-N-acetylmuramate. UDP-N-acetylmuramate + NAD+ <=> UDP-N-acetyl-3-(1-carboxyvinyl)-D-glucosamine + NADH + H+ (R03191, EC 1.3.1.98). Catalysed by UDP-N-acetylmuramate dehydrogenase: murB (SNR28_25630). Alternatively: UDP-N-acetylmuramate + NADP+ <=> UDP-N-acetyl-3-(1-carboxyvinyl)-D-glucosamine + NADPH + H+ (R03192, EC 1.3.1.98). Catalysed by UDP-N-acetylmuramate dehydrogenase: murB.

Reaction sequence 2 (genes listed for only part of it):
Step 1: alpha-D-Glucose => alpha-D-Glucose 6-phosphate. Reaction R01786 or R02189.
Step 2: alpha-D-Glucose 6-phosphate <=> D-Glucose 1-phosphate. D-Glucose 1-phosphate <=> alpha-D-Glucose 6-phosphate (R00959, EC 5.4.2.2). Catalysed by phosphoglucomutase: pgm (SNR28_13785).
Step 3: D-Glucose 1-phosphate <=> UDP-glucose. UTP + D-Glucose 1-phosphate <=> Diphosphate + UDP-glucose (R00289, EC 2.7.7.9). Catalysed by UTP--glucose-1-phosphate uridylyltransferase: galU (SNR28_24545).

Further reactions:
- N-Acetyl-D-glucosamine => N-Acetyl-D-glucosamine 6-phosphate. ATP + N-Acetyl-D-glucosamine <=> ADP + N-Acetyl-D-glucosamine 6-phosphate (R01201, EC 2.7.1.59). Catalysed by N-acetylglucosamine kinase: nagK (SNR28_18020).
- alpha-D-Galactose => alpha-D-Galactose 1-phosphate. ATP + alpha-D-Galactose <=> ADP + alpha-D-Galactose 1-phosphate (R01092, EC 2.7.1.6). Catalysed by galactokinase: galK (SNR28_13115).
- UDP-glucose <=> UDP-alpha-D-galactose (R00291, EC 5.1.3.2). Catalysed by UDP-glucose 4-epimerase: galE (SNR28_13105).
- UDP-N-acetyl-alpha-D-glucosamine <=> UDP-N-acetyl-D-mannosamine (R00420, EC 5.1.3.14). Catalysed by UDP-N-acetylglucosamine 2-epimerase (non-hydrolysing): wecB (SNR28_03010).
- N-Acetyl-D-glucosamine 6-phosphate => D-Glucosamine 6-phosphate. N-Acetyl-D-glucosamine 6-phosphate + H2O <=> D-Glucosamine 6-phosphate + Acetate (R02059, EC 3.5.1.25). Catalysed by N-acetylglucosamine-6-phosphate deacetylase: nagA (SNR28_21555).
- N-Acetyl-D-glucosamine => N-Acetyl-D-glucosamine 6-phosphate. Protein N(pi)-phospho-L-histidine + N-Acetyl-D-glucosamine <=> Protein histidine + N-Acetyl-D-glucosamine 6-phosphate (R05199, EC 2.7.1.193). Catalysed by sugar PTS system EIIA component: crr (SNR28_21705); N-acetylglucosamine PTS system EIICBA or EIICB component: nagE (SNR28_14315), nagE (SNR28_21545).
- Chitobiose => N-Acetyl-D-glucosamine. Chitobiose + H2O <=> 2 N-Acetyl-D-glucosamine (R00022, EC 3.2.1.52). Catalysed by beta-N-acetylhexosaminidase: nagZ (SNR28_23145).
- N-Acetylmuramic acid 6-phosphate <=> N-Acetyl-D-glucosamine 6-phosphate. (R)-Lactate + N-Acetyl-D-glucosamine 6-phosphate <=> N-Acetylmuramic acid 6-phosphate + H2O (R08555, EC 4.2.1.126). Catalysed by N-acetylmuramic acid 6-phosphate etherase: murQ (SNR28_23155).
- N-Acetylmuramate => N-Acetylmuramic acid 6-phosphate. N-Acetylmuramate + Protein N(pi)-phospho-L-histidine <=> N-Acetylmuramic acid 6-phosphate + Protein histidine (R08559, EC 2.7.1.192). Catalysed by sugar PTS system EIIA component: crr.
- alpha-D-Glucose 6-phosphate <=> beta-D-Fructose 6-phosphate (R02740, EC 5.3.1.9). Catalysed by glucose-6-phosphate isomerase: pgi (SNR28_24920).
- alpha-D-Glucose 6-phosphate <=> D-Fructose 6-phosphate (R13199, EC 5.3.1.9). Catalysed by glucose-6-phosphate isomerase: pgi.
- D-Glucose 1-phosphate <=> ADP-glucose. ATP + D-Glucose 1-phosphate <=> Diphosphate + ADP-glucose (R00948, EC 2.7.7.27). Catalysed by glucose-1-phosphate adenylyltransferase: glgC (SNR28_01875), glgC (SNR28_04390), glgC (SNR28_17200).
- D-Glucose => alpha-D-Glucose 6-phosphate. Protein N(pi)-phospho-L-histidine + D-Glucose <=> Protein histidine + alpha-D-Glucose 6-phosphate (R02738, EC 2.7.1.199). Catalysed by sugar PTS system EIIA component: crr; glucose PTS system EIICB or EIICBA component: ptsG (SNR28_14605), ptsG (SNR28_21195).
- N-Acetyl-D-galactosamine => N-Acetyl-D-galactosamine 6-phosphate. N-Acetyl-D-galactosamine + Protein N(pi)-phospho-L-histidine <=> N-Acetyl-D-galactosamine 6-phosphate + Protein histidine (R08366, EC 2.7.1.-). Catalysed by N-acetylgalactosamine PTS system EIIA component: agaF (SNR28_06965); N-acetylgalactosamine PTS system EIIB component: agaV (SNR28_06980); N-acetylgalactosamine PTS system EIIC component: agaW (SNR28_06975); N-acetylgalactosamine PTS system EIID component: agaE (SNR28_06970).
- N-Acetyl-D-galactosamine 6-phosphate => D-Galactosamine 6-phosphate. N-Acetyl-D-galactosamine 6-phosphate + H2O <=> D-Galactosamine 6-phosphate + Acetate (R05168, EC 3.5.1.-). Catalysed by N-acetylgalactosamine-6-phosphate deacetylase: nagA (SNR28_06960).
- D-Galactosamine => D-Galactosamine 6-phosphate. D-Galactosamine + Protein N(pi)-phospho-L-histidine <=> D-Galactosamine 6-phosphate + Protein histidine (R08367, EC 2.7.1.-). Catalysed by N-acetylgalactosamine PTS system EIIA component: agaF.

The pathway described above: Amino sugar and nucleotide sugar metabolism - Vibrio iocasae
KEGG pathway vic00520
Class: Metabolism > Glycan biosynthesis and metabolism

Modules complete in this genome:
- UDP-Gal biosynthesis, Gal => UDP-Gal (M00554)
- UDP-GlcNAc biosynthesis, prokaryotes, Fru-6P => UDP-GlcNAc (M00909)
- UDP-MurNAc biosynthesis, Fru-6P => UDP-MurNAc (M00995)
